One subsystem of EMBL GEMs Pediococcus damnosus TMW 2 1535, a genome-scale metabolic model of Pediococcus damnosus TMW 2 1535: 9 reactions and 1 gene.
The model file names no subsystems; reactions are grouped by the subsystem or pathway that their identifiers have in BiGG, VMH, KEGG or MetaCyc, so a group may be only a fragment of its pathway.

reaction | equation | compartment | EC | gene rule | PMID
FASm220 | 3 H+ + (S)-Methylmalonyl-CoA + 2 NADPH + Arachidic acid -> CO2 + CoA + H2O + 2 NADP+ + Methyl behenic acid | cytosol | - | ADU73_RS05745 | -
FASm240 | 3 H+ + (S)-Methylmalonyl-CoA + 2 NADPH + Methyl behenic acid -> CO2 + CoA + H2O + 2 NADP+ + Dimethyl lignoceric acid | cytosol | - | ADU73_RS05745 | -
FASm260 | 3 H+ + (S)-Methylmalonyl-CoA + 2 NADPH + Dimethyl lignoceric acid -> CO2 + CoA + H2O + 2 NADP+ + Tri-methyl hexacosanoate | cytosol | - | ADU73_RS05745 | -
FASm280 | 3 H+ + (S)-Methylmalonyl-CoA + 2 NADPH + Tri-methyl hexacosanoate -> CO2 + CoA + H2O + 2 NADP+ + Tetra-methyl octacosanoate | cytosol | - | ADU73_RS05745 | -
PDIMAS | 2 H+ + 2 Tetra-methyl octacosanoate + Phthiocerol A -> 2 H2O + Phthiocerol dimycocerosate A (Mtb) | cytosol | - | - | -
PREPTHS | 14 H+ + 2 Malonyl-CoA + 2 (S)-Methylmalonyl-CoA + 10 NADPH + Eicosanoyl-ACP (n-C20:0) -> 2 CO2 + 4 CoA + 5 H2O + 10 NADP+ + Phthiocerol precursor bound ACP | cytosol | - | - | -
PREPHACPH | H2O + Phthiocerol precursor bound ACP -> Acyl carrier protein + H+ + Phthiocerol precursor | cytosol | - | - | -
PHTHDLS | H+ + Phthiocerol precursor -> CO2 + Phthiodolone | cytosol | - | - | -
PHTHS | S-Adenosyl-L-methionine + NADPH + Phthiodolone -> S-Adenosyl-L-homocysteine + NADP+ + Phthiocerol A | cytosol | - | - | -

Subsystem: Membrane Metabolism